Pentose and glucuronate interconversions in Thalassospira australica NP3b2
Subsystem of EMBL GEMs Thalassospira australica NP3b2, a genome-scale metabolic model of Thalassospira australica NP3b2. It holds 3 reactions and 2 genes.
The model file names no subsystems; reactions are grouped by the subsystem or pathway that their identifiers have in BiGG, VMH, KEGG or MetaCyc, so a group may be only a fragment of its pathway.

- H+ [extracellular space] + Ribitol [extracellular space] -> H+ [cytosol] + Ribitol [cytosol]. Ribitol transport in via proton symporter, no gene assigned.
- Nicotinamide adenine dinucleotide + Ribitol <-> H+ + Nicotinamide adenine dinucleotide - reduced + D-Ribulose in the cytosol. Ribitol dehydrogenase (EC 1.1.1.56), encoded by WP_033069094.1.
- ATP + D-Ribulose -> ADP + H+ + D-Ribulose 5-phosphate in the cytosol. RBK Dr (EC 2.7.1.16, 2.7.1.47), encoded by WP_033068750.1.

Genes: WP_033068750.1, WP_033069094.1